Ascorbate and aldarate metabolism in Rhizobium leguminosarum bv phaseoli CCGM1
Subsystem of AGORA2 Rhizobium leguminosarum bv phaseoli CCGM1, a genome-scale metabolic model of Rhizobium leguminosarum bv phaseoli CCGM1, version 2.01. It holds 4 reactions and 3 genes.

1. L-Arabinonate hydro-lyase (ARABTH), EC 4.2.1.25
   L-Arabinonate <=> 2-Dehydro-3-deoxy-L-pentonate + Water  (cytosol)
   Genes: RLPCCGM1_RS11515

2. 5-Dehydro-4-deoxy-D-glucarate hydro-lyase (decarboxylating), irreversible (D4DGCDi)
   5-Dehydro-4-deoxy-D-glucarate + proton => 2,5-Dioxopentanoate + Carbon dioxide + Water  (cytosol)
   Genes: RLPCCGM1_RS04985

3. 5-dehydro-4-deoxyglucarate aldolase (GLCRAL), EC 4.1.2.20
   5-Dehydro-4-deoxy-D-glucarate => 2-Hydroxy-3-oxopropanoate + Pyruvate  (cytosol)
   Genes: RLPCCGM1_RS23025

4. 2-dehydro-3-deoxyglucarate aldolase (EC 4.1.2.20) (2DH3DGLCA)
   2-Hydroxy-3-oxopropanoate + Pyruvate <=> 2-Dehydro-3-deoxy-D-glucarate  (cytosol)
   Genes: RLPCCGM1_RS23025

Genes: RLPCCGM1_RS23025, RLPCCGM1_RS11515, RLPCCGM1_RS04985